Pathway: Valine, leucine and isoleucine degradation - Picosynechococcus sp. PCC 7002
KEGG pathway syp00280
Organism: Picosynechococcus sp. PCC 7002 (Prokaryotes > Bacteria > Cyanobacteriota > Picosynechococcus)
Derived from the reference map by orthology, which does not show that the pathway is active here.
Class: Metabolism > Amino acid metabolism

## Reactions
- L-Leucine <=> 4-Methyl-2-oxopentanoate. L-Leucine + 2-Oxoglutarate <=> 4-Methyl-2-oxopentanoate + L-Glutamate (R01090, EC 2.6.1.42). Catalysed by branched-chain amino acid aminotransferase: ilvE (SYNPCC7002_A1863).
- Enzyme N6-(dihydrolipoyl)lysine => Enzyme N6-(lipoyl)lysine. Enzyme N6-(dihydrolipoyl)lysine + NAD+ <=> Enzyme N6-(lipoyl)lysine + NADH + H+ (R07618, EC 1.8.1.4). Catalysed by dihydrolipoyl dehydrogenase: ipdA (SYNPCC7002_A1126).
- (S)-3-Hydroxyisobutyrate <=> (S)-Methylmalonate semialdehyde. (S)-3-Hydroxyisobutyrate + NAD+ <=> (S)-Methylmalonate semialdehyde + NADH + H+ (R05066, EC 1.1.1.31). Catalysed by 3-hydroxyisobutyrate dehydrogenase: mmsB (SYNPCC7002_A1558), SYNPCC7002_A2814.
- L-Valine <=> 3-Methyl-2-oxobutanoic acid. L-Valine + 2-Oxoglutarate <=> 3-Methyl-2-oxobutanoic acid + L-Glutamate (R01214, EC 2.6.1.42). Catalysed by branched-chain amino acid aminotransferase: ilvE.
- L-Isoleucine <=> (S)-3-Methyl-2-oxopentanoic acid. L-Isoleucine + 2-Oxoglutarate <=> (S)-3-Methyl-2-oxopentanoic acid + L-Glutamate (R02199, EC 2.6.1.42). Catalysed by branched-chain amino acid aminotransferase: ilvE.

## Compounds on the reference map, across all species
Acetyl-CoA; Thiamin diphosphate; Succinyl-CoA; Propanoyl-CoA; L-Leucine; 3-Methyl-2-oxobutanoic acid; Acetoacetate; L-Valine; 4-Methyl-2-oxopentanoate; Acetoacetyl-CoA; 2-Methyl-3-oxopropanoate; (S)-3-Hydroxy-3-methylglutaryl-CoA; L-Isoleucine; 2-Methylpropanoyl-CoA; (S)-3-Methyl-2-oxopentanoic acid; (S)-Methylmalonyl-CoA; (R)-3-Amino-2-methylpropanoate; (R)-Methylmalonyl-CoA; Methylmalonate; 3-Methylbutanoyl-CoA; 3-Methylcrotonyl-CoA; 3-Methylglutaconyl-CoA; L-3-Aminoisobutanoate; 2-Methylacetoacetyl-CoA; 2-Methylbut-2-enoyl-CoA; 2-Methylprop-2-enoyl-CoA; (2S,3S)-3-Hydroxy-2-methylbutanoyl-CoA; Branched chain fatty acid; 3-Hydroxyisovaleryl-CoA; (S)-3-Hydroxyisobutyryl-CoA; (S)-3-Hydroxyisobutyrate; (S)-Methylmalonate semialdehyde; Enzyme N6-(lipoyl)lysine; Enzyme N6-(dihydrolipoyl)lysine; 3-Methyl-1-hydroxybutyl-ThPP; [Dihydrolipoyllysine-residue (2-methylpropanoyl)transferase] S-(3-methylbutanoyl)dihydrolipoyllysine; 2-Methyl-1-hydroxypropyl-ThPP; [Dihydrolipoyllysine-residue (2-methylpropanoyl)transferase] S-(2-methylpropanoyl)dihydrolipoyllysine; 2-Methyl-1-hydroxybutyl-ThPP; [Dihydrolipoyllysine-residue (2-methylpropanoyl)transferase] S-(2-methylbutanoyl)dihydrolipoyllysine; (S)-2-Methylbutanoyl-CoA; 3-Hydroxyisovalerate

## Related pathways
- Citrate cycle (TCA cycle); Pyrimidine metabolism; Valine, leucine and isoleucine biosynthesis; Propanoate metabolism; Terpenoid backbone biosynthesis
